MapMan bin: Cell cycle organisation > DNA replication > maturation > ribonuclease H2 complex > subunit B
Species: Prasinoderma coloniale
Database: MapMan bin assignment (PLAZA 5.0)
Identifier: 13.2.4.1.2
Parent bin: Cell cycle organisation > DNA replication > maturation > ribonuclease H2 complex

Genes assigned to this bin (1):
- PRCOL_00004174
